Glycerol fermentation in Dissoconium aciculare CBS 342.82

Class: Polyol metabolism. Proteins placed by automatic annotation (unreviewed entries).

Sub-pathway: glycerone phosphate from glycerol (oxidative route)
Step 2 of 2: glycerone kinase (EC 2.7.1.29); triokinase (EC 2.7.1.28). Genes: K489DRAFT_385749 (A0A6J3MJA6)
  dihydroxyacetone + ATP = dihydroxyacetone phosphate + ADP + H(+) [RHEA:15773]
  D-glyceraldehyde + ATP = D-glyceraldehyde 3-phosphate + ADP + H(+) [RHEA:13941]
